MapMan bin: Protein homeostasis > proteolysis > metallopeptidase activities > aminopeptidase activities > M1-class neutral/aromatic-hydroxyl amino acid aminopeptidase
Species: Trochodendron aralioides
Database: MapMan bin assignment (PLAZA 5.0)
Identifier: 19.4.5.6.5
Parent bin: Protein homeostasis > proteolysis > metallopeptidase activities > aminopeptidase activities

Genes assigned to this bin (6):
- TAR636G0433
- TAR369G0956
- TAR624G0882
- TAR626G1455
- TAR459G0001
- TAR624G0875
